EMBL GEMs Lutibacter agarilyticus DSM 29150: Lipopolysaccharide Biosynthesis / Recycling
Organism: Lutibacter agarilyticus DSM 29150
39 reactions and 18 genes.
The model file names no subsystems; reactions are grouped by the subsystem or pathway that their identifiers have in BiGG, VMH, KEGG or MetaCyc, so a group may be only a fragment of its pathway.

1. 3-deoxy -D-manno-octulosonic -acid 8-phosphate synthase (KDOPS), EC 2.5.1.55
   D-Arabinose 5-phosphate + H2O + Phosphoenolpyruvate → 3-Deoxy-D-manno-octulosonate 8-phosphate + Phosphate  (cytosol)
   Genes: WP_089380887.1

2. 3-deoxy-manno-octulosonate-8-phosphatase (KDOPP), EC 3.1.3.45
   H2O + 3-Deoxy-D-manno-octulosonate 8-phosphate → 3-Deoxy-D-manno-2-octulosonate + Phosphate  (cytosol)
   Genes: WP_089380167.1

3. 3-deoxy-manno-octulosonate cytidylyltransferase (KDOCT2), EC 2.7.7.38
   CTP + 3-Deoxy-D-manno-2-octulosonate → CMP-3-deoxy-D-manno-octulosonate + Diphosphate  (cytosol)
   Genes: WP_089381915.1

4. 3-deoxy-D-manno-octulosonic acid transferase (MOAT), EC 2.4.99.12
   CMP-3-deoxy-D-manno-octulosonate + 2,3,2'3'-Tetrakis(beta-hydroxymyristoyl)-D-glucosaminyl-1,6-beta-D-glucosamine 1,4'-bisphosphate → CMP + H+ + KDO-lipid IV(A)  (cytosol)
   Genes: WP_089380259.1

5. 3-deoxy-D-manno-octulosonic acid transferase (MOAT2), EC 2.4.99.13
   CMP-3-deoxy-D-manno-octulosonate + KDO-lipid IV(A) → CMP + H+ + KDO(2)-lipid IV(A)  (cytosol)
   Genes: WP_089380259.1

6. 3-deoxy-D-manno-octulosonic acid transferase (glucosediaminyl) (MOAT2N)
   CMP-3-deoxy-D-manno-octulosonate + KDO-lipid IV(A) (glucosediaminyl) → CMP + H+ + KDO(2)-lipid IV(A) (glucosediaminyl)  (cytosol)
   Genes: WP_089380259.1

7. Endotoxin Synthesis (lauroyl transferase) (glucosediaminyl) (EDTXS1N)
   Dodecanoyl-ACP (n-C12:0ACP) + KDO(2)-lipid IV(A) (glucosediaminyl) → Acyl carrier protein + KDO(2)-lipid IV(A) with laurate (glucosediaminyl)  (cytosol)

8. UDP-N-acetylglucosamine acyltransferase (UAGAAT), EC 2.3.1.129
   (R)-3-Hydroxytetradecanoyl-[acyl-carrier protein] + UDP-N-acetyl-D-glucosamine ⇌ Acyl carrier protein + UDP-3-O-(3-hydroxytetradecanoyl)-N-acetylglucosamine  (cytosol)
   Genes: WP_089379863.1 or (WP_089379863.1 and WP_089380648.1)

9. UDP-2-N-acetylglucose-2,3-diamine acyltransferase (UAGAATN)
   (R)-3-Hydroxytetradecanoyl-[acyl-carrier protein] + UDP-2-N-acetylglucose-2,3-diamine ⇌ Acyl carrier protein + H+ + UDP-3-N-(3-hydroxytetradecanoyl)-2-N-acetylglucosediamine  (cytosol)
   Genes: WP_089379863.1

10. UDP-3-N-2-N-acetylglucosediamine deacetylase (UHGADAN)
   H2O + UDP-3-N-(3-hydroxytetradecanoyl)-2-N-acetylglucosediamine → Acetate + UDP-3-N-(3-hydroxytetradecanoyl)-glucose-2,3-diamine  (cytosol)

11. UDP-3-N-(3-hydroxymyristoyl)glucosediamine 2-N-acyltransferase (U23GAATN)
   (R)-3-Hydroxytetradecanoyl-[acyl-carrier protein] + UDP-3-N-(3-hydroxytetradecanoyl)-glucose-2,3-diamine → Acyl carrier protein + H+ + UDP-2,3-bis(3-hydroxytetradecanoyl)glucosediamine  (cytosol)
   Genes: WP_089379861.1

12. Lipid A disaccaride synthase (glucosediaminyl) (LPADSSN)
   2,3-Bis(3-hydroxytetradecanoyl)-beta-D-glucosediamine 1-phosphate + UDP-2,3-bis(3-hydroxytetradecanoyl)glucosediamine → H+ + UDP + Lipid A Disaccharide (glucosediaminyl)  (cytosol)
   Genes: WP_089380983.1

13. Tetraacyldisaccharide 4'kinase (glucosediaminyl) (TDSKN)
   ATP + Lipid A Disaccharide (glucosediaminyl) → ADP + H+ + 2,3,2'3'-Tetrakis(beta-hydroxymyristoyl)-D-glucosaminyl-1,6-beta-D-glucosediaminyl 1,4'-bisphosphate  (cytosol)
   Genes: WP_089381430.1

14. 3-deoxy-D-manno-octulosonic acid transferase (glucosediaminyl) (MOATN)
   CMP-3-deoxy-D-manno-octulosonate + 2,3,2'3'-Tetrakis(beta-hydroxymyristoyl)-D-glucosaminyl-1,6-beta-D-glucosediaminyl 1,4'-bisphosphate → CMP + H+ + KDO-lipid IV(A) (glucosediaminyl)  (cytosol)
   Genes: WP_089380259.1

15. UDP-N-2,N-3-di-(3-hydroxyacyl)glucosediamine pyrophosphatase (USHDN)
   H2O + UDP-2,3-bis(3-hydroxytetradecanoyl)glucosediamine → 2 H+ + UMP + 2,3-Bis(3-hydroxytetradecanoyl)-beta-D-glucosediamine 1-phosphate  (cytosol)
   Genes: WP_089380408.1

16. UDP-3-O-acetylglucosamine deacetylase (UHGADA), EC 3.5.1.108
   H2O + UDP-3-O-(3-hydroxytetradecanoyl)-N-acetylglucosamine → Acetate + UDP-3-O-(3-hydroxytetradecanoyl)-D-glucosamine  (cytosol)
   Genes: WP_089379862.1

17. UDP-3-O-(3-hydroxymyristoyl)glucosamine acyltransferase (U23GAAT), EC 2.3.1.191
   (R)-3-Hydroxytetradecanoyl-[acyl-carrier protein] + UDP-3-O-(3-hydroxytetradecanoyl)-D-glucosamine → Acyl carrier protein + H+ + UDP-2,3-bis(3-hydroxytetradecanoyl)glucosamine  (cytosol)
   Genes: WP_089379861.1

18. Lipid A disaccaride synthase (LPADSS), EC 2.4.1.182
   2,3-Bis(3-hydroxytetradecanoyl)-beta-D-glucosaminyl 1-phosphate + UDP-2,3-bis(3-hydroxytetradecanoyl)glucosamine → H+ + Lipid A Disaccharide + UDP  (cytosol)
   Genes: WP_089380983.1

19. Tetraacyldisaccharide 4'kinase (TDSK), EC 2.7.1.130
   ATP + Lipid A Disaccharide → ADP + H+ + 2,3,2'3'-Tetrakis(beta-hydroxymyristoyl)-D-glucosaminyl-1,6-beta-D-glucosamine 1,4'-bisphosphate  (cytosol)
   Genes: WP_089381430.1

20. UDP-sugar hydrolase (USHD), EC 3.6.1.54
   H2O + UDP-2,3-bis(3-hydroxytetradecanoyl)glucosamine → 2 H+ + 2,3-Bis(3-hydroxytetradecanoyl)-beta-D-glucosaminyl 1-phosphate + UMP  (cytosol)
   Genes: WP_089380408.1

21. Endotoxin Synthesis (myristoyl transferase) (glucosediaminyl) (EDTXS2N)
   Myristoyl-ACP (n-C14:0ACP) + KDO(2)-lipid IV(A) with laurate (glucosediaminyl) → Acyl carrier protein + KDO(2)-lipid (A) (glucosediaminyl)  (cytosol)

22. Heptosyltransferase I (LPS core synthesis) (glucosediaminyl) (HEPT1N)
   ADP-L-glycero-D-manno-heptose + KDO(2)-lipid (A) (glucosediaminyl) → ADP + H+ + Heptosyl-kdo2-lipidA (glucosediaminyl)  (cytosol)

23. Heptosyltransferase II (LPS core synthesis) (glucosediaminyl) (HEPT2N)
   ADP-L-glycero-D-manno-heptose + Heptosyl-kdo2-lipidA (glucosediaminyl) → ADP + H+ + Heptosyl-heptosyl-kdo2-lipidA (glucosediaminyl)  (cytosol)

24. Glucosyltransferase (LPS core synthesis) (glucosediamine) (glucosyl-(1->4Hep1)-heptosyl-(1->3)-heptosyl-(1->5)-kdo2-lipidA) (GLCTR4N)
   UDPglucose + Heptosyl-heptosyl-kdo2-lipidA (glucosediaminyl) → H+ + UDP + Glucosyl-heptosyl-heptosyl-kdo2-lipidA (glucosediamine)  (cytosol)

25. Heptosyltransferase (LPS core synthesis) (glucosediamine) (heptosyl-(1->3Hep2)-glucosyl-(1->4Hep1)-heptosyl-(1->3)-heptosyl-(1->5)-kdo2-lipidA) (HEPT5N)
   ADP-L-glycero-D-manno-heptose + Glucosyl-heptosyl-heptosyl-kdo2-lipidA (glucosediamine) → ADP + H+ + Heptosyl-glucosyl-heptosyl-heptosyl-kdo2-lipidA (glucosediamine)  (cytosol)

26. Geobacter metallireucens modelified lipid A transport via ABC system (periplasm) (GM2LIPAabcpp)
   ATP [cytosol] + H2O [cytosol] + Heptosyl-glucosyl-heptosyl-heptosyl-kdo2-lipidA (glucosediamine) [cytosol] → ADP [cytosol] + H+ [cytosol] + Phosphate [cytosol] + Heptosyl-glucosyl-heptosyl-heptosyl-kdo2-lipidA (glucosediamine) [periplasm]
   Genes: WP_089381205.1

27. 4-amino-4-deoxy-L-arabinotransferase (LPS lipid A modification, periplasmic face of membrane)) (LA4NTGM2pp)
   Undecaprenyl phosphate-4-amino-4-deoxy-L-arabinose + Heptosyl-glucosyl-heptosyl-heptosyl-kdo2-lipidA (glucosediamine) → Undecaprenyl phosphate + 4-Amino-4-deoxy-L-arabinose modified core oligosaccharide lipid A (G. metallireducens, variant 2)  (periplasm)
   Genes: WP_089379724.1

28. G. metallireducens core lipid A transport via ABC system (periplasm to extracellular) (GM2LIPAabctex)
   ATP [cytosol] + H2O [cytosol] + 4-Amino-4-deoxy-L-arabinose modified core oligosaccharide lipid A (G. metallireducens, variant 2) [periplasm] → ADP [cytosol] + H+ [cytosol] + Phosphate [cytosol] + 4-Amino-4-deoxy-L-arabinose modified core oligosaccharide lipid A (G. metallireducens, variant 2) [extracellular space]

29. Undecaprenyl phosphate transport (cytoplasm to periplasm) (UDCPPtppi)
   Undecaprenyl phosphate [periplasm] → Undecaprenyl phosphate [cytosol]

30. Sedoheptulose 7-phosphate isomerase (S7PI), EC 5.3.1.28
   Sedoheptulose 7-phosphate → D-Glycero-D-manno-heptose 7-phosphate  (cytosol)

31. D-glycero-D-manno-heptose 7-phosphate kinase (GMHEPK)
   ATP + D-Glycero-D-manno-heptose 7-phosphate → ADP + D-Glycero-D-manno-heptose 1,7-bisphosphate + H+  (cytosol)
   Genes: WP_089381141.1

32. D-glycero-D-manno-heptose 1,7-bisphosphate phosphatase (GMHEPPA)
   D-Glycero-D-manno-heptose 1,7-bisphosphate + H2O → D-Glycero-D-manno-heptose 1-phosphate + Phosphate  (cytosol)

33. D-glycero-D-manno-hepose 1-phosphate adenyltransferase (GMHEPAT), EC 2.7.7.70
   ATP + D-Glycero-D-manno-heptose 1-phosphate + H+ → ADP-D-glycero-D-manno-heptose + Diphosphate  (cytosol)
   Genes: WP_089381141.1

34. ADP-D-glycero-D-manno-heptose epimerase (AGMHE), EC 5.1.3.20
   ADP-D-glycero-D-manno-heptose → ADP-L-glycero-D-manno-heptose  (cytosol)
   Genes: WP_089382138.1

35. UDP-N-acetylglucosamine 3-dehydrogenase, NAD-dependent (UACGAMDH)
   NAD+ + UDP-N-acetyl-D-glucosamine ⇌ H+ + NADH + UDP-2-acetamido-2-deoxy-alpha-D-ribo-hexopyranos-3-ulose  (cytosol)
   Genes: WP_089380170.1

36. UDP-2-acetamido-2-deoxy-alpha-D-ribo-hexopyranos-3-ulose 3-aminotransferase (UACGAMOAT)
   L-Glutamate + UDP-2-acetamido-2-deoxy-alpha-D-ribo-hexopyranos-3-ulose ⇌ 2-Oxoglutarate + UDP-2-N-acetylglucose-2,3-diamine  (cytosol)
   Genes: WP_089382300.1

37. UDP-4''-ketopentose:UDP-4-amino-4-deoxy-L-arabinose aminotransferase (UDPKAAT), EC 2.6.1.87
   L-Glutamate + UDP-4-keto-pyranose ⇌ 2-Oxoglutarate + Uridine 5''-diphospho-{beta}-4-deoxy-4-amino-L-arabinose  (cytosol)
   Genes: WP_089382722.1

38. UDP-glucuronate C-4'' decarboxylase (UDPGDC), EC 1.1.1.305
   NAD+ + UDP-D-glucuronate → CO2 + NADH + UDP-4-keto-pyranose  (cytosol)

39. Transport (cytoplasm to periplasm) (ULA4Ntppi)
   Undecaprenyl phosphate-4-amino-4-deoxy-L-arabinose [cytosol] → Undecaprenyl phosphate-4-amino-4-deoxy-L-arabinose [periplasm]

Genes: WP_089382138.1, WP_089381205.1, WP_089381141.1, WP_089381915.1, WP_089380167.1, WP_089380887.1, WP_089379724.1, WP_089380983.1, WP_089380259.1, WP_089381430.1, WP_089379861.1, WP_089380170.1, WP_089382300.1, WP_089379863.1, WP_089380648.1, WP_089382722.1, WP_089379862.1, WP_089380408.1